Flp/Tad pili in Dokdonia 4H-3-7-5

Genome GCF_000212355.1 (Bacteroidota); 1 of 12 orthologous groups present.

- TadD, Flp/Tad pilus assembly pilotin TadD, contains TPR repeats (COG5010): KRODI_RS06625 (WP_013750819.1, 254 aa), KRODI_RS07035 (WP_013750899.1, 400 aa), KRODI_RS11985 (WP_013751872.1, 673 aa)
Not found in this genome: CpaA (COG4960), CpaB (COG3745), CpaC (COG4964), CpaE (COG4963), CpaF (COG4962), Flp (COG3847), RcpB (COG6008), TadB (COG4965), TadC (COG2064), TadE (COG4961), TadF (COG6007)
